Glycerophospholipid metabolism in Bordetella flabilis
Subsystem of 463014.3 (emmamglass/ProbioticsAndWomensHealth), a genome-scale metabolic model of Bordetella flabilis. It holds 27 reactions and 29 genes.
The model file names no subsystems; reactions are grouped by the subsystem or pathway that their identifiers have in BiGG, VMH, KEGG or MetaCyc, so a group may be only a fragment of its pathway.
The model names genes by KEGG entries, such as bfz:BAU07_13405. These are probably homologs, not this organism's own genes.

- ps_BS + H+ <=> CO2 + Phosphatidylethanolamine in the cytosol. Phsophatidyl-L-serine carboxy-lyase (EC 4.1.1.65), encoded by bfz:BAU07_13405 or bfz:BAU07_07290.
- Phosphatidylethanolamine + S-Adenosyl-L-methionine <=> Phosphatidyl-N-methylethanolamine + S-Adenosyl-homocysteine + H+ in the cytosol. S-Adenosyl-L-methionine:phosphatidylethanolamine N-methyltransferase (EC 2.1.1.17), encoded by bfz:BAU07_13365 or hoh:Hoch_2840.
- Phosphatidyl-N-dimethylethanolamine + S-Adenosyl-L-methionine <=> Lecithin + S-Adenosyl-homocysteine + H+ in the cytosol. S-Adenosyl-L-Methionine:Phosphatidyl-N-Dimethylethanolamine N-Methyltransferase (EC 2.1.1.71), encoded by bfz:BAU07_13365 or hoh:Hoch_2840.
- S-Adenosyl-L-methionine + Phosphatidyl-N-methylethanolamine <=> S-Adenosyl-homocysteine + H+ + Phosphatidyl-N-dimethylethanolamine in the cytosol. Phosphatidyl-N-Methylethanolamine N-Methyltransferase (EC 2.1.1.71), encoded by bfz:BAU07_13365 or hoh:Hoch_2840.
- H2O + Lecithin <=> H+ + 2-Lysolecithin + Fatty acid in the cytosol. Phosphatidylcholine 2-acylhydrolase (EC 3.1.1.4), encoded by dsu:Dsui_1846.
- 2-Lysolecithin + H2O <=> Carboxylic acid + H+ + Glycerophosphocholine in the cytosol. 2-Lysophosphatidylcholine Acylhydrolase (EC 3.1.1.5), encoded by rhg:EXZ61_03770.
- L-1-Lysophosphatidylethanolamine + H2O <=> Glycerophosphoethanolamine + Carboxylic acid + H+ in the cytosol. L-2-Lysophosphatidylethanolamine aldehydohydrolase (EC 3.1.1.5), encoded by rhg:EXZ61_03770.
- L-2-Lysophosphatidylethanolamine + H2O <=> Carboxylic acid + H+ + Glycerophosphoethanolamine in the cytosol. 1-Acyl-sn-glycero-3-phosphoethanolamine aldehydohydrolase (EC 3.1.1.5), encoded by rhg:EXZ61_03770.
- H2O + ps_BS <=> 2-Acyl-sn-glycero-3-phosphoserine + Carboxylic acid + H+ in the cytosol. Phosphatidylserine 1-acylhydrolase (EC 3.1.1.32), encoded by dsu:Dsui_1846.
- H2O + Phosphatidylethanolamine <=> L-2-Lysophosphatidylethanolamine + Carboxylic acid + H+ in the cytosol. Phosphatidylethanolamine 2-acylhydrolase (EC 3.1.1.4), encoded by dsu:Dsui_1846.
- H2O + Phosphatidylethanolamine <=> Carboxylic acid + H+ + L-1-Lysophosphatidylethanolamine in the cytosol. Phosphatidylethanolamine 1-acylhydrolase (EC 3.1.1.32), encoded by dsu:Dsui_1846.
- H2O + Glycerophosphoethanolamine => H+ + Glycerol-3-phosphate + Aminoethanol in the cytosol. Glycerophosphodiester phosphodiesterase (Glycerophosphoethanolamine) (EC 3.1.4.2, 3.1.4.46), encoded by bfz:BAU07_11485.
- Glycerol-3-phosphate + NAD <=> Glycerone-phosphate + NADH + H+ in the cytosol. 1.1.1.8-RXN (EC 1.1.1.94), encoded by bfz:BAU07_24185.
- NADP + Glycerol-3-phosphate <=> NADPH + H+ + Glycerone-phosphate in the cytosol. Glycerol-3-Phosphate Dehydrogenase (Nad(P)+)-(Nadp) (EC 1.1.1.94), encoded by bfz:BAU07_24185.
- FAD + Glycerol-3-phosphate <=> Glycerone-phosphate + FADH2 in the cytosol. RXN-6841 (EC 1.1.5.3, 1.1.99.5), encoded by clb:Clo1100_2356 or metu:GNH96_04090 or sat:SYN_02446 or bfz:BAU07_15895 or hte:Hydth_1515.
- Phosphatidylglycerol + H2O <=> H+ + Glycerol-3-phosphate + 1,2-Diacyl-sn-glycerol in the cytosol. Phosphatidylglycerol cholinephosphohydrolase (EC 3.1.4.3), encoded by bfz:BAU07_13555 or cpra:CPter91_2626 or bfz:BAU07_10540.
- H2O + Phosphatidylethanolamine <=> Phosphoethanolamine + H+ + 1,2-Diacyl-sn-glycerol in the cytosol. Phosphatidylethanolamine Ethanolaminephosphohydrolase (EC 3.1.4.3), encoded by bfz:BAU07_13555 or cpra:CPter91_2626 or bfz:BAU07_10540.
- H2O + Phosphatidylethanolamine <=> H+ + Aminoethanol + 1,2-diacyl-sn-glycerol 3-phosphate in the cytosol. Phosphatidylethanolamine phosphatidohydrolase (EC 3.1.4.4), encoded by pfg:AB870_00235.
- 1,2-diacyl-sn-glycerol 3-phosphate + CTP <=> CDP-diacylglycerol + PPi in the cytosol. CTP:phosphatidate cytidyltransferase (EC 2.7.7.41), encoded by bfz:BAU07_15085 or pacd:EGX94_10335.
- CDP-diacylglycerol + Phosphatidylglycerol <=> Cardiolipin + CMP + H+ in the cytosol. Cdp-Diacylglycerol:Phosphatidylglycerol 3-Phosphatidyltransferase (EC 2.7.8.-), encoded by bfz:BAU07_17705.
- 2 Phosphatidylglycerol <=> Glycerol + Cardiolipin in the cytosol. cardiolipin synthase (EC 2.7.8.-), encoded by bfz:BAU07_09580 or bfz:BAU07_18035 or bfz:BAU07_24940 or bfz:BAU07_19495 or xph:XppCFBP6546_13635.
- H2O + CDP-diacylglycerol <=> CMP + 2 H+ + 1,2-diacyl-sn-glycerol 3-phosphate in the cytosol. CDPdiacylglycerol phosphatidylhydrolase (EC 3.6.1.26), encoded by bfz:BAU07_24590 or bfz:BAU07_10615.
- H2O + Lecithin <=> H+ + Choline + 1,2-diacyl-sn-glycerol 3-phosphate in the cytosol. Phosphatidylcholine phosphatidohydrolase (EC 3.1.4.4), encoded by pfg:AB870_00235.
- 3-Lysolecithin + H2O <=> Glycerophosphocholine + H+ + Fatty acid in the cytosol. 2-Acyl-sn-glycero-3-phosphocholine acylhydrolase (EC 3.1.1.5), encoded by rhg:EXZ61_03770.
- H2O + Glycerophosphocholine => H+ + Glycerol-3-phosphate + Choline in the cytosol. Sn-Glycero-3-Phosphocholine Glycerophosphohydrolase (EC 3.1.4.2, 3.1.4.46), encoded by bfz:BAU07_11485.
- H2O + Lecithin <=> H+ + 3-Lysolecithin + Fatty acid in the cytosol. Phosphatidylcholine 1-acylhydrolase (EC 3.1.1.32), encoded by dsu:Dsui_1846.
- Phosphatidylglycerophosphate + H2O <=> Phosphate + Phosphatidylglycerol in the cytosol. Phosphatidylglycerophosphate phosphohydrolase (EC 3.1.3.27), encoded by bme:BMEII1103 or bfz:BAU07_02945.

Genes: bfz:BAU07_24185, bfz:BAU07_13365, hoh:Hoch_2840, bfz:BAU07_15085, pacd:EGX94_10335, clb:Clo1100_2356, metu:GNH96_04090, sat:SYN_02446, bfz:BAU07_15895, hte:Hydth_1515, bfz:BAU07_09580, bfz:BAU07_18035, bfz:BAU07_24940, bfz:BAU07_19495, xph:XppCFBP6546_13635, bfz:BAU07_13405, bfz:BAU07_07290, rhg:EXZ61_03770, bfz:BAU07_13555, cpra:CPter91_2626, bfz:BAU07_10540, dsu:Dsui_1846, bme:BMEII1103, bfz:BAU07_02945, pfg:AB870_00235, bfz:BAU07_17705, bfz:BAU07_24590, bfz:BAU07_10615, bfz:BAU07_11485